# Cysteine and methionine metabolism - Acinetobacter radioresistens
KEGG pathway arj00270
Organism: Acinetobacter radioresistens (Prokaryotes > Bacteria > other Gammaproteobacteria > Acinetobacter)
Projected from a reference pathway through KEGG orthologs, so not all of it need apply to this organism.
Class: Metabolism > Amino acid metabolism

Cysteine and methionine are sulfur-containing amino acids. Cysteine is synthesized from serine through different pathways in different organism groups. In bacteria and plants, cysteine is converted from serine (via acetylserine) by transfer of hydrogen sulfide. In animals, methionine-derived homocysteine is used as sulfur source and its condensation product with serine (cystathionine) is converted to cysteine. Cysteine is metabolized to pyruvate in multiple routes. Methionine is an essential amino acid, which animals cannot synthesize. In bacteria and plants, methionine is synthesized from aspartate. S-Adenosylmethionine (SAM), synthesized from methionine and ATP, is a methyl group donor in many important transfer reactions including DNA methylation for regulation of gene expression. SAM may also be used to regenerate methionine in the methionine salvage pathway.

[Methionine biosynthesis, aspartate => homoserine => methionine (module M00017, partly present)]
(1) L-Aspartate => 4-Phospho-L-aspartate. ATP + L-Aspartate <=> ADP + 4-Phospho-L-aspartate (R00480, EC 2.7.2.4). Catalysed by aspartate kinase: DOM24_04615.
(2) 4-Phospho-L-aspartate => L-Aspartate 4-semialdehyde. L-Aspartate 4-semialdehyde + Orthophosphate + NADP+ <=> 4-Phospho-L-aspartate + NADPH + H+ (R02291, EC 1.2.1.11). Catalysed by aspartate-semialdehyde dehydrogenase: asd (DOM24_01750).
(3) L-Aspartate 4-semialdehyde <=> L-Homoserine. L-Homoserine + NAD+ <=> L-Aspartate 4-semialdehyde + NADH + H+ (R01773, EC 1.1.1.3). Catalysed by homoserine dehydrogenase: DOM24_00800. Alternatively: L-Homoserine + NADP+ <=> L-Aspartate 4-semialdehyde + NADPH + H+ (R01775, EC 1.1.1.3). Catalysed by homoserine dehydrogenase: DOM24_00800.
(4) L-Homoserine <=> O-Succinyl-L-homoserine. Succinyl-CoA + L-Homoserine <=> CoA + O-Succinyl-L-homoserine (R01777, EC 2.3.1.46). Catalysed by homoserine O-acetyltransferase/O-succinyltransferase: DOM24_01985.
(5) O-Succinyl-L-homoserine => L-Cystathionine. Reaction R03260. No gene is listed for this step.
(6) From the product of step 3: L-Homoserine => O-Phospho-L-homoserine. Reaction R01771. No gene is listed for this step.
(7) O-Phospho-L-homoserine => L-Cystathionine. Reaction R13363. No gene is listed for this step.
(8) L-Cystathionine => L-Homocysteine. L-Cystathionine + H2O <=> L-Homocysteine + Ammonia + Pyruvate (R01286, EC 4.4.1.13). Catalysed by cysteine-S-conjugate beta-lyase: DOM24_12755.
(9) L-Homocysteine => L-Methionine. 5-Methyltetrahydrofolate + L-Homocysteine <=> Tetrahydrofolate + L-Methionine (R00946, EC 2.1.1.13). Catalysed by 5-methyltetrahydrofolate--homocysteine methyltransferase: DOM24_10310. Alternatively: 5-Methyltetrahydropteroyltri-L-glutamate + L-Homocysteine <=> Tetrahydropteroyltri-L-glutamate + L-Methionine (R04405, EC 2.1.1.14). Catalysed by 5-methyltetrahydropteroyltriglutamate--homocysteine methyltransferase: DOM24_08380.

[Methionine degradation (module M00035, partly present)]
(1) L-Methionine => S-Adenosyl-L-methionine. Orthophosphate + Diphosphate + S-Adenosyl-L-methionine <=> ATP + L-Methionine + H2O (R00177, EC 2.5.1.6). Catalysed by S-adenosylmethionine synthetase: DOM24_07935.
(2) S-Adenosyl-L-methionine => S-Adenosyl-L-homocysteine. S-Adenosyl-L-methionine + DNA cytosine <=> S-Adenosyl-L-homocysteine + 5-Methylcytosine in DNA (R04858, EC 2.1.1.37). Catalysed by DNA (cytosine-5)-methyltransferase 1: DOM24_14015, DOM24_06095, DOM24_10935.
(3) S-Adenosyl-L-homocysteine => L-Homocysteine. S-Adenosyl-L-homocysteine + H2O <=> Adenosine + L-Homocysteine (R00192, EC 3.13.2.1). Catalysed by adenosylhomocysteinase: DOM24_04200.
(4) L-Serine + L-Homocysteine => L-Cystathionine. Reaction R01290. No gene is listed for this step.

[Further reactions]
* 5'-Methylthioadenosine => 5-Methylthio-D-ribose. 5'-Methylthioadenosine + H2O <=> Adenine + 5-Methylthio-D-ribose (R01401, EC 3.2.2.9). Catalysed by adenosylhomocysteine nucleosidase: DOM24_00110.
* 5'-Methylthioadenosine => S-Methyl-5-thio-D-ribose 1-phosphate. 5'-Methylthioadenosine + Orthophosphate <=> Adenine + S-Methyl-5-thio-D-ribose 1-phosphate (R01402, EC 2.4.2.28). Catalysed by purine-nucleoside/S-methyl-5'-thioadenosine phosphorylase / adenosine deaminase: pgeF (DOM24_03410).
* 4-Methylthio-2-oxobutanoic acid => L-Methionine. 4-Methylthio-2-oxobutanoic acid + L-Glutamate <=> L-Methionine + 2-Oxoglutarate (R07396, EC 2.6.1.57). Catalysed by aromatic-amino-acid transaminase: DOM24_06520.
* S-Adenosyl-L-homocysteine => S-Ribosyl-L-homocysteine. S-Adenosyl-L-homocysteine + H2O <=> S-Ribosyl-L-homocysteine + Adenine (R00194, EC 3.2.2.9). Catalysed by adenosylhomocysteine nucleosidase: DOM24_00110.
* L-Serine <=> O-Acetyl-L-serine. L-Serine + Acetyl-CoA <=> O-Acetyl-L-serine + CoA (R00586, EC 2.3.1.30). Catalysed by serine O-acetyltransferase: cysE (DOM24_08130).
* Methanethiol => L-Methionine. O-Acetyl-L-homoserine + Methanethiol <=> L-Methionine + Acetate (R00651, EC 2.5.1.49). Catalysed by O-acetylhomoserine (thiol)-lyase: DOM24_13330.
* L-Homoserine => O-Acetyl-L-homoserine. Acetyl-CoA + L-Homoserine <=> CoA + O-Acetyl-L-homoserine (R01776, EC 2.3.1.31). Catalysed by homoserine O-acetyltransferase/O-succinyltransferase: DOM24_01985.
* O-Acetyl-L-homoserine => L-Homocysteine. O-Acetyl-L-homoserine + Hydrogen sulfide <=> L-Homocysteine + Acetate (R01287, EC 2.5.1.49). Catalysed by O-acetylhomoserine (thiol)-lyase: DOM24_13330.
* O-Acetyl-L-homoserine => L-Homocysteine. O-Acetyl-L-homoserine + Thiosulfate + Thioredoxin + H+ <=> L-Homocysteine + Sulfite + Thioredoxin disulfide + Acetate (R02026). Catalysed by O-acetylhomoserine (thiol)-lyase: DOM24_13330.
* 2-Oxobutanoate <=> (S)-2-Aminobutanoate. (S)-2-Aminobutanoate + 2-Oxoglutarate <=> 2-Oxobutanoate + L-Glutamate (R10991, EC 2.6.1.42). Catalysed by branched-chain amino acid aminotransferase: DOM24_02190.
* (S)-2-Aminobutanoate => gamma-L-Glutamyl-L-2-aminobutyrate. ATP + L-Glutamate + (S)-2-Aminobutanoate <=> ADP + Orthophosphate + gamma-L-Glutamyl-L-2-aminobutyrate (R10993, EC 6.3.2.2). Catalysed by glutamate---cysteine ligase: DOM24_13840.
* gamma-L-Glutamyl-L-2-aminobutyrate => Ophthalmate. ATP + gamma-L-Glutamyl-L-2-aminobutyrate + Glycine <=> ADP + Orthophosphate + Ophthalmate (R10994, EC 6.3.2.3). Catalysed by glutathione synthase: DOM24_13770.
* O-Succinyl-L-homoserine => L-Homocysteine. O-Succinyl-L-homoserine + Hydrogen sulfide <=> L-Homocysteine + Succinate (R01288, EC 2.5.1.-). Catalysed by O-succinylhomoserine sulfhydrylase: DOM24_07270.
* L-Cysteine <=> Pyruvate. L-Cysteine + H2O <=> Hydrogen sulfide + Pyruvate + Ammonia (R00782, EC 4.4.1.13). Catalysed by cysteine-S-conjugate beta-lyase: DOM24_12755.
* 3-Sulfino-L-alanine <=> L-Alanine + Sulfur dioxide (R00863, EC 4.1.1.12). Catalysed by aspartate 4-decarboxylase: DOM24_06685.
* 3-Sulfino-L-alanine => 3-Sulfinylpyruvate. 3-Sulfino-L-alanine + 2-Oxoglutarate <=> 3-Sulfinylpyruvate + L-Glutamate (R02619, EC 2.6.1.1). Catalysed by aspartate aminotransferase: DOM24_09280.
* Mercaptopyruvate => Pyruvate. Mercaptopyruvate + Thioredoxin <=> Hydrogen sulfide + Pyruvate + Thioredoxin disulfide (R03105, EC 2.8.1.2). Catalysed by thiosulfate/3-mercaptopyruvate sulfurtransferase: DOM24_13895.
* L-Cysteine <=> Mercaptopyruvate. L-Cysteine + 2-Oxoglutarate <=> Mercaptopyruvate + Glutamate (R00896, EC 2.6.1.1). Catalysed by aspartate aminotransferase: DOM24_09280.
* L-Cysteate <=> 3-Sulfopyruvate. L-Cysteate + 2-Oxoglutarate <=> 3-Sulfopyruvate + L-Glutamate (R02433, EC 2.6.1.1). Catalysed by aspartate aminotransferase: DOM24_09280.
* L-Cystine => Thiocysteine. L-Cystine + H2O <=> Pyruvate + Ammonia + Thiocysteine (R02408, EC 4.4.1.13). Catalysed by cysteine-S-conjugate beta-lyase: DOM24_12755.
* O-Phospho-L-serine <=> 3-Phosphonooxypyruvate. O-Phospho-L-serine + 2-Oxoglutarate <=> 3-Phosphonooxypyruvate + L-Glutamate (R04173, EC 2.6.1.52). Catalysed by phosphoserine aminotransferase: DOM24_09645.
* 3-Phosphonooxypyruvate <=> 3-Phospho-D-glycerate. 3-Phospho-D-glycerate + NAD+ <=> 3-Phosphonooxypyruvate + NADH + H+ (R01513, EC 1.1.1.95). Catalysed by D-3-phosphoglycerate dehydrogenase / 2-oxoglutarate reductase: DOM24_13000.
* 1-Aminocyclopropane-1-carboxylate => 2-Oxobutanoate. 1-Aminocyclopropane-1-carboxylate + H2O <=> 2-Oxobutanoate + Ammonia (R00997, EC 3.5.99.7). Catalysed by 1-aminocyclopropane-1-carboxylate deaminase: DOM24_11740.
* O-Acetyl-L-serine => S-Sulfo-L-cysteine. O-Acetyl-L-serine + Thiosulfate <=> S-Sulfo-L-cysteine + Acetate (R03132, EC 2.5.1.144). Catalysed by S-sulfo-L-cysteine synthase (O-acetyl-L-serine-dependent): DOM24_02425.
* (2R)-3-Sulfolactate <=> 3-Sulfopyruvate. (2R)-3-Sulfolactate + NAD+ <=> 3-Sulfopyruvate + NADH + H+ (R07136, EC 1.1.1.37). Catalysed by malate dehydrogenase: DOM24_12455.

[Compounds on the reference map, across all species]
S-Adenosyl-L-methionine; S-Adenosyl-L-homocysteine; Pyruvate; L-Alanine; L-Aspartate; Glutathione; Sulfate; L-Serine; L-Methionine; Sulfite; L-Cysteine; 2-Oxobutanoate; L-Homocysteine; 5'-Methylthioadenosine; 3-Phospho-D-glycerate; L-Homoserine; Hydrogen sulfide; Methanethiol; L-Aspartate 4-semialdehyde; L-Cystine; L-Cysteate; 3-Sulfino-L-alanine; D-Cysteine; Mercaptopyruvate; O-Acetyl-L-serine; O-Phospho-L-serine; O-Acetyl-L-homoserine; O-Succinyl-L-homoserine; S-Adenosylmethioninamine; 4-Methylthio-2-oxobutanoic acid; 1-Aminocyclopropane-1-carboxylate; L-Homocystine; Thiocysteine; Dehydroalanine; L-Cystathionine; (S)-2-Aminobutanoate; L-Methionine S-oxide; 4-Phospho-L-aspartate; 5-Methylthio-D-ribose; N-Formylmethionine; 3-Phosphonooxypyruvate; S-Inosyl-L-homocysteine; S-Ribosyl-L-homocysteine; S-Methyl-5-thio-D-ribose 1-phosphate; S-Methyl-5-thio-D-ribulose 1-phosphate; Nicotianamine; Aminoacyl-L-methionine; S-Glutathionyl-L-cysteine; 3-Sulfinylpyruvate; 3-Sulfopyruvate; 3-Mercaptolactate; S-Sulfo-L-cysteine; Ethylene; 3-(Methylthio)propanoate; Sulfur dioxide; 1-Deoxy-D-xylulose 5-phosphate; HSO3-; (S)-3-Sulfolactate; (2R)-3-Sulfolactate; 1,2-Dihydroxy-5-(methylthio)pent-1-en-3-one; 2,3-Diketo-5-methylthiopentyl-1-phosphate; 2-Hydroxy-3-keto-5-methylthiopentenyl-1-phosphate; N-Acyl-L-homoserine lactone; 5'-S-Methyl-5'-thioinosine; gamma-L-Glutamyl-L-2-aminobutyrate; Ophthalmate; S-Methyl-1-thio-D-xylulose 5-phosphate

[Related pathways]
* Glycolysis / Gluconeogenesis; Alanine, aspartate and glutamate metabolism; Glycine, serine and threonine metabolism; Valine, leucine and isoleucine biosynthesis; Taurine and hypotaurine metabolism; Glutathione metabolism; Pyruvate metabolism; Propanoate metabolism; Pantothenate and CoA biosynthesis; Terpenoid backbone biosynthesis; Sulfur metabolism
